Receptor: ROR2
Organism: Pan troglodytes

Ligands in cell-cell communication lists:
1. CTHRC1: listed by ConnectomeDB2025; inferred from the human pair; PMID 18606138
2. GDF5: listed by ConnectomeDB2025; inferred from the human pair; PMID 15569154
3. WNT1: listed by ConnectomeDB2025; inferred from the human pair; PMID 15388793
4. WNT11: listed by ConnectomeDB2025; inferred from the human pair; PMID 34911552
5. WNT2B: listed by ConnectomeDB2025; inferred from the human pair; PMID 39229119
6. WNT3: listed by ConnectomeDB2025; inferred from the human pair; PMID 15388793
7. WNT5A: listed by ConnectomeDB2025; inferred from the human pair; PMID 12839624, 16602827, 38780011, 39229119
8. WNT5B: listed by ConnectomeDB2025; inferred from the human pair; PMID 38123680
9. WNT8A: listed by ConnectomeDB2025; inferred from the human pair; PMID 30060804